Organism: Beta vulgaris
Source: MapMan bin assignment (PLAZA 5.0)

Genes assigned to this bin (16):
EL10Ac9g21976, EL10Ac7g17688, EL10Ac9g21193, EL10Ac6g13298, EL10Ac8g18434, EL10Ac6g14302, EL10Ac8g18708, EL10Ac4g09151, EL10Ac5g10473, EL10Ac5g12498, EL10Ac8g18282, EL10Ac1g02239, EL10Ac9g22050, EL10Ac5g10474, EL10Ac9g21977, EL10Ac4g09150

MapMan bin: Phytohormone action > auxin > perception and signal transduction > transcriptional repressor (IAA/AUX)
Identifier: 11.2.2.2
Parent bin: Phytohormone action > auxin > perception and signal transduction
